MapMan bin: Multi-process regulation > phosphatidylinositol and inositol phosphate system > biosynthesis > phosphatidylinositol kinase activities > phosphatidylinositol 3-phosphate 5-kinase (FAB1)
Species: Utricularia gibba
Database: MapMan bin assignment (PLAZA 5.0)
Identifier: 27.5.1.4.4
Parent bin: Multi-process regulation > phosphatidylinositol and inositol phosphate system > biosynthesis > phosphatidylinositol kinase activities

Genes assigned to this bin (5):
unitig_0.g2225, unitig_0.g2332, unitig_21.g20024, unitig_26.g10016, unitig_26.g8916
